TRNA-queuosine biosynthesis in Polaribacter glomeratus

Class: tRNA modification. Proteins placed by automatic annotation (unreviewed entries).

Member: tRNA-guanosine(34) preQ1 transglycosylase (EC 2.4.2.29). Genes: tgt (BTO16_01165, A0A2S7WUX6)
  7-aminomethyl-7-carbaguanine + guanosine(34) in tRNA = 7-aminomethyl-7-carbaguanosine(34) in tRNA + guanine [RHEA:24104]
Member: S-adenosylmethionine:tRNA ribosyltransferase-isomerase (EC 2.4.99.17). Genes: queA (BTO16_15675, A0A2S7WI41)
  7-aminomethyl-7-carbaguanosine(34) in tRNA + S-adenosyl-L-methionine = epoxyqueuosine(34) in tRNA + adenine + L-methionine + 2 H(+) [RHEA:32155]
